L-lysine biosynthesis via DAP pathway in Devosia insulae DS-56

Class: Amino-acid biosynthesis. Proteins placed by automatic annotation (unreviewed entries).

Sub-pathway: (S)-tetrahydrodipicolinate from L-aspartate
Step 1 of 4: aspartate kinase (EC 2.7.2.4). Genes: VW23_020690 (A0A1E5XPQ0)
  L-aspartate + ATP = 4-phospho-L-aspartate + ADP [RHEA:23776]
Step 2 of 4: aspartate-semialdehyde dehydrogenase (EC 1.2.1.11). Genes: asd (VW23_024015, A0A1E5XMN0)
  L-aspartate 4-semialdehyde + phosphate + NADP(+) = 4-phospho-L-aspartate + NADPH + H(+) [RHEA:24284]
Step 3 of 4: 4-hydroxy-tetrahydrodipicolinate synthase (EC 4.3.3.7). Genes: dapA (VW23_005595, A0A1E5XI69)
  L-aspartate 4-semialdehyde + pyruvate = (2S,4S)-4-hydroxy-2,3,4,5-tetrahydrodipicolinate + H2O + H(+) [RHEA:34171]
Step 4 of 4: 4-hydroxy-tetrahydrodipicolinate reductase (EC 1.17.1.8). Genes: dapB (VW23_009660, A0A1E5XW29)
  (S)-2,3,4,5-tetrahydrodipicolinate + NAD(+) + H2O = (2S,4S)-4-hydroxy-2,3,4,5-tetrahydrodipicolinate + NADH + H(+) [RHEA:35323]
  (S)-2,3,4,5-tetrahydrodipicolinate + NADP(+) + H2O = (2S,4S)-4-hydroxy-2,3,4,5-tetrahydrodipicolinate + NADPH + H(+) [RHEA:35331]

Sub-pathway: LL-2,6-diaminopimelate from (S)-tetrahydrodipicolinate (succinylase route)
Step 1 of 3: 2,3,4,5-tetrahydropyridine-2,6-dicarboxylate N-succinyltransferase (EC 2.3.1.117). Genes: dapD (VW23_003435, A0A1E5XJD4)
  (S)-2,3,4,5-tetrahydrodipicolinate + succinyl-CoA + H2O = (S)-2-succinylamino-6-oxoheptanedioate + CoA [RHEA:17325]
Step 3 of 3: succinyl-diaminopimelate desuccinylase (EC 3.5.1.18). Genes: dapE (VW23_003430, A0A1E5XJB8)
  N-succinyl-(2S,6S)-2,6-diaminopimelate + H2O = (2S,6S)-2,6-diaminopimelate + succinate [RHEA:22608]

Sub-pathway: DL-2,6-diaminopimelate from LL-2,6-diaminopimelate
Step 1 of 1: diaminopimelate epimerase (EC 5.1.1.7). Genes: dapF (VW23_022975, A0A1E5XNA4)
  (2S,6S)-2,6-diaminopimelate = meso-2,6-diaminopimelate [RHEA:15393]

Sub-pathway: L-lysine from DL-2,6-diaminopimelate
Step 1 of 1: diaminopimelate decarboxylase (EC 4.1.1.20). Genes: lysA (VW23_020015, A0A1E5XQA1)
  meso-2,6-diaminopimelate + H(+) = L-lysine + CO2 [RHEA:15101]
